Pathway: Peptidoglycan biosynthesis - Lactobacillus taiwanensis
KEGG pathway lta00550
Organism: Lactobacillus taiwanensis (Prokaryotes > Bacteria > Bacilli > Lactobacillus)
The steps and any description are KEGG's general ones. This genome's genes are matched to them by orthology.
Class: Metabolism > Glycan biosynthesis and metabolism

Peptidoglycan is a macromolecule made of long aminosugar strands cross-linked by short peptides. It forms the cell wall in bacteria surrounding the cytoplasmic membrane. The glycan strands are typically comprised of repeating N-acetylglucosamine (GlcNAc) and N-acetylmuramic acid (MurNAc) disaccharides. Each MurNAc is linked to a peptide of three to five amino acid residues. Disaccharide subunits are first assembled on the cytoplasmic side of the bacterial membrane on a polyisoprenoid anchor (lipid I and II). Polymerization of disaccharide subunits by transglycosylases and cross-linking of glycan strands by transpeptidases occur on the other side of the membrane. Bacterial cell wall biosynthesis inhibitors form a major class of antibiotics.

Reactions:
* UDP-N-acetyl-alpha-D-glucosamine => UDP-N-acetyl-3-(1-carboxyvinyl)-D-glucosamine. Phosphoenolpyruvate + UDP-N-acetyl-alpha-D-glucosamine <=> UDP-N-acetyl-3-(1-carboxyvinyl)-D-glucosamine + Orthophosphate (R00660, EC 2.5.1.7). Catalysed by UDP-N-acetylglucosamine 1-carboxyvinyltransferase: H1A07_01210.
* UDP-N-acetyl-3-(1-carboxyvinyl)-D-glucosamine => UDP-N-acetylmuramate. UDP-N-acetylmuramate + NAD+ <=> UDP-N-acetyl-3-(1-carboxyvinyl)-D-glucosamine + NADH + H+ (R03191, EC 1.3.1.98). Catalysed by UDP-N-acetylmuramate dehydrogenase: murB (H1A07_06480).
* UDP-N-acetylmuramate => UDP-N-acetylmuramoyl-L-alanine. ATP + UDP-N-acetylmuramate + L-Alanine <=> ADP + Orthophosphate + UDP-N-acetylmuramoyl-L-alanine (R03193, EC 6.3.2.8). Catalysed by UDP-N-acetylmuramate--alanine ligase: H1A07_07130.
* UDP-N-acetylmuramoyl-L-alanine => UDP-N-acetylmuramoyl-L-alanyl-D-glutamate. ATP + UDP-N-acetylmuramoyl-L-alanine + D-Glutamate <=> ADP + Orthophosphate + UDP-N-acetylmuramoyl-L-alanyl-D-glutamate (R02783, EC 6.3.2.9). Catalysed by UDP-N-acetylmuramoylalanine--D-glutamate ligase: H1A07_05785.
* UDP-N-acetylmuramoyl-L-alanyl-gamma-D-glutamyl-L-lysine + D-Alanyl-D-alanine => UDPMurNAc(oyl-L-Ala-D-gamma-Glu-L-Lys-D-Ala-D-Ala). ATP + UDP-N-acetylmuramoyl-L-alanyl-gamma-D-glutamyl-L-lysine + D-Alanyl-D-alanine <=> ADP + Orthophosphate + UDPMurNAc(oyl-L-Ala-D-gamma-Glu-L-Lys-D-Ala-D-Ala) (R04573, EC 6.3.2.10). Catalysed by UDP-N-acetylmuramoyl-tripeptide--D-alanyl-D-alanine ligase: H1A07_01430.
* UDPMurNAc(oyl-L-Ala-D-gamma-Glu-L-Lys-D-Ala-D-Ala) + di-trans,poly-cis-Undecaprenyl phosphate => MurAc(oyl-L-Ala-D-gamma-Glu-L-Lys-D-Ala-D-Ala)-diphospho-undecaprenol. UDPMurNAc(oyl-L-Ala-D-gamma-Glu-L-Lys-D-Ala-D-Ala) + di-trans,poly-cis-Undecaprenyl phosphate <=> UMP + MurAc(oyl-L-Ala-D-gamma-Glu-L-Lys-D-Ala-D-Ala)-diphospho-undecaprenol (R05629, EC 2.7.8.13). Catalysed by phospho-N-acetylmuramoyl-pentapeptide-transferase: H1A07_05790.
* MurAc(oyl-L-Ala-D-gamma-Glu-L-Lys-D-Ala-D-Ala)-diphospho-undecaprenol => Undecaprenyl-diphospho-N-acetylmuramoyl-(N-acetylglucosamine)-L-alanyl-gamma-D-glutamyl-L-lysyl-D-alanyl-D-alanine. MurAc(oyl-L-Ala-D-gamma-Glu-L-Lys-D-Ala-D-Ala)-diphospho-undecaprenol + UDP-N-acetyl-alpha-D-glucosamine <=> Undecaprenyl-diphospho-N-acetylmuramoyl-(N-acetylglucosamine)-L-alanyl-gamma-D-glutamyl-L-lysyl-D-alanyl-D-alanine + UDP (R05662, EC 2.4.1.227). Catalysed by UDP-N-acetylglucosamine--N-acetylmuramyl-(pentapeptide) pyrophosphoryl-undecaprenol N-acetylglucosamine transferase: murG (H1A07_05780).
* Undecaprenyl-diphospho-N-acetylmuramoyl-(N-acetylglucosamine)-L-alanyl-gamma-D-glutamyl-L-lysyl-D-alanyl-D-alanine => Undecaprenyl-diphospho-N-acetylmuramoyl-(N-acetylglucosamine)-L-alanyl-D-isoglutaminyl-L-lysyl-D-alanyl-D-alanine. ATP + Undecaprenyl-diphospho-N-acetylmuramoyl-(N-acetylglucosamine)-L-alanyl-gamma-D-glutamyl-L-lysyl-D-alanyl-D-alanine + Ammonia <=> ADP + Orthophosphate + Undecaprenyl-diphospho-N-acetylmuramoyl-(N-acetylglucosamine)-L-alanyl-D-isoglutaminyl-L-lysyl-D-alanyl-D-alanine (R05030, EC 6.3.5.13). Catalysed by lipid II isoglutaminyl synthase (glutamine-hydrolysing): H1A07_08665; lipid II isoglutaminyl synthase (glutamine-hydrolysing): H1A07_06010.
* UDP-N-acetylmuramoyl-L-alanyl-D-glutamate => UDP-N-acetylmuramoyl-L-alanyl-gamma-D-glutamyl-meso-2,6-diaminopimelate. ATP + UDP-N-acetylmuramoyl-L-alanyl-D-glutamate + meso-2,6-Diaminoheptanedioate <=> ADP + Orthophosphate + UDP-N-acetylmuramoyl-L-alanyl-gamma-D-glutamyl-meso-2,6-diaminopimelate (R02788, EC 6.3.2.13). Catalysed by UDP-N-acetylmuramoyl-L-alanyl-D-glutamate--2,6-diaminopimelate ligase: H1A07_08420.
* UDP-N-acetylmuramoyl-L-alanyl-gamma-D-glutamyl-meso-2,6-diaminopimelate + D-Alanyl-D-alanine => UDP-N-acetylmuramoyl-L-alanyl-D-glutamyl-6-carboxy-L-lysyl-D-alanyl-D-alanine. ATP + UDP-N-acetylmuramoyl-L-alanyl-gamma-D-glutamyl-meso-2,6-diaminopimelate + D-Alanyl-D-alanine <=> ADP + Orthophosphate + UDP-N-acetylmuramoyl-L-alanyl-D-glutamyl-6-carboxy-L-lysyl-D-alanyl-D-alanine (R04617, EC 6.3.2.10). Catalysed by UDP-N-acetylmuramoyl-tripeptide--D-alanyl-D-alanine ligase: H1A07_01430.
* UDP-N-acetylmuramoyl-L-alanyl-D-glutamyl-6-carboxy-L-lysyl-D-alanyl-D-alanine + di-trans,poly-cis-Undecaprenyl phosphate => Undecaprenyl-diphospho-N-acetylmuramoyl-L-alanyl-D-glutamyl-meso-2,6-diaminopimeloyl-D-alanyl-D-alanine. UDP-N-acetylmuramoyl-L-alanyl-D-glutamyl-6-carboxy-L-lysyl-D-alanyl-D-alanine + di-trans,poly-cis-Undecaprenyl phosphate <=> UMP + Undecaprenyl-diphospho-N-acetylmuramoyl-L-alanyl-D-glutamyl-meso-2,6-diaminopimeloyl-D-alanyl-D-alanine (R05630, EC 2.7.8.13). Catalysed by phospho-N-acetylmuramoyl-pentapeptide-transferase: H1A07_05790.
* Undecaprenyl-diphospho-N-acetylmuramoyl-L-alanyl-D-glutamyl-meso-2,6-diaminopimeloyl-D-alanyl-D-alanine => Undecaprenyl-diphospho-N-acetylmuramoyl-(N-acetylglucosamine)-L-alanyl-D-glutamyl-meso-2,6-diaminopimeloyl-D-alanyl-D-alanine. Undecaprenyl-diphospho-N-acetylmuramoyl-L-alanyl-D-glutamyl-meso-2,6-diaminopimeloyl-D-alanyl-D-alanine + UDP-N-acetyl-alpha-D-glucosamine <=> Undecaprenyl-diphospho-N-acetylmuramoyl-(N-acetylglucosamine)-L-alanyl-D-glutamyl-meso-2,6-diaminopimeloyl-D-alanyl-D-alanine + UDP (R05032, EC 2.4.1.227). Catalysed by UDP-N-acetylglucosamine--N-acetylmuramyl-(pentapeptide) pyrophosphoryl-undecaprenol N-acetylglucosamine transferase: murG.
* UDP-N-acetyl-3-(1-carboxyvinyl)-D-glucosamine => UDP-N-acetylmuramate. UDP-N-acetylmuramate + NADP+ <=> UDP-N-acetyl-3-(1-carboxyvinyl)-D-glucosamine + NADPH + H+ (R03192, EC 1.3.1.98). Catalysed by UDP-N-acetylmuramate dehydrogenase: murB.
* D-Alanine <=> D-Alanyl-D-alanine. ATP + 2 D-Alanine <=> ADP + Orthophosphate + D-Alanyl-D-alanine (R01150, EC 6.3.2.4). Catalysed by D-alanine-D-alanine ligase: H1A07_00570.
* trans,trans-Farnesyl diphosphate => di-trans,poly-cis-Undecaprenyl diphosphate. trans,trans-Farnesyl diphosphate + 8 Isopentenyl diphosphate <=> di-trans,poly-cis-Undecaprenyl diphosphate + 8 Diphosphate (R06447, EC 2.5.1.31). Catalysed by undecaprenyl diphosphate synthase: H1A07_03680.

Other genes on the map:
* H1A07_04525: PBP1A family penicillin-binding protein [K05366; EC 2.4.99.28, 3.4.16.4]
* H1A07_09435: transglycosylase domain-containing protein [K05366; EC 2.4.99.28, 3.4.16.4]
* H1A07_07205: PBP1A family penicillin-binding protein [K12555; EC 2.4.99.28, 3.4.16.4]
* H1A07_05660: FtsW/RodA/SpoVE family cell cycle protein [K03588; EC 2.4.99.28]
* H1A07_05915: rod shape-determining protein RodA [K05837; EC 2.4.99.28]
* H1A07_05795: penicillin-binding protein [K08724]
* H1A07_06970: penicillin-binding protein 2 [K21465]
* H1A07_02395: penicillin-binding protein [K03693]
